Pathway: Photosynthesis - Pseudanabaena sp. ABRG5-3
KEGG pathway pser00195
Organism: Pseudanabaena sp. ABRG5-3 (Prokaryotes > Bacteria > Cyanobacteriota > Pseudanabaena)
Genes are placed on KEGG's reference pathway by orthology. The organism may not use every step.
Class: Metabolism > Energy metabolism

Reactions:
- Plastoquinol + Oxidized plastocyanin => Plastoquinone + Reduced plastocyanin. Plastoquinol + 2 Oxidized plastocyanin + 2 H+ <=> Plastoquinone + 2 Reduced plastocyanin + 4 H+ (R03817, EC 7.1.1.6). Catalysed by cytochrome b6-f complex iron-sulfur subunit: petC (ABRG53_0591), petC (ABRG53_2912).
- Plastoquinone + H2O => Plastoquinol + Oxygen. 2 H2O + 2 Plastoquinone + 4 hn <=> Oxygen + 2 Plastoquinol (R09503, EC 1.10.3.9). Catalysed by photosystem II P680 reaction center D1 protein: psbA (ABRG53_0822), psbA (ABRG53_3985), psbA (ABRG53_3993), psbA (ABRG53_d058); photosystem II P680 reaction center D2 protein: psbD (ABRG53_3914).
- Reduced plastocyanin + Oxidized ferredoxin => Oxidized plastocyanin + Reduced ferredoxin. Reduced plastocyanin + Oxidized ferredoxin + hn <=> Oxidized plastocyanin + Reduced ferredoxin (R09542, EC 1.97.1.12). Catalysed by photosystem I P700 chlorophyll a apoprotein A1: psaA (ABRG53_0677); photosystem I P700 chlorophyll a apoprotein A2: psaB (ABRG53_0678); photosystem I iron-sulfur center: psaC (ABRG53_3699).

Other genes on the map:
- psbB (ABRG53_3957): photosystem II core light harvesting protein [K02704]
- psbC (ABRG53_3915): photosystem II CP43 protein [K02705]
- psbE (ABRG53_3205): cytochrome b559 alpha subunit of photosystem II [K02707]
- psbF (ABRG53_3206): cytochrome b559 subunit beta [K02708]
- psbH (ABRG53_0751): photosystem II reaction center protein [K02709]
- psbI (ABRG53_4307): photosystem II reaction center I protein I [K02710]
- psbJ (ABRG53_3208): photosystem II reaction center protein J [K02711]
- psbK (ABRG53_3299): photosystem II reaction center protein K [K02712]
- psbL (ABRG53_3207): photosystem II reaction center L [K02713]
- psbM (ABRG53_0363): photosystem II reaction center protein M [K02714]
- psbO (ABRG53_3242): photosystem II manganese-stabilizing protein [K02716]
- psbP (ABRG53_3661): photosystem II oxygen evolving complex protein [K02717]
- psbT (ABRG53_3956): photosystem II reaction center protein T [K02718]
- psbU (ABRG53_3409): photosystem II oxygen evolving complex protein [K02719]
- psbV (ABRG53_4190): cytochrome c-550 [K02720]
- psbY (ABRG53_4096): photosystem II protein [K02723]
- psbZ (ABRG53_2916): photosystem II core protein [K02724]
- psb27 (ABRG53_2340): photosystem II 11 kD protein [K08902]
- psbW (ABRG53_2069): photosystem II reaction center 13 kDa protein [K08903]
- psbW (ABRG53_4004): photosystem II reaction center 13 kDa protein [K08904]
- psaD (ABRG53_3603): photosystem I reaction center subunit II [K02692]
- psaE (ABRG53_1256): photosystem I reaction centre subunit IV [K02693]
- psaF (ABRG53_2347): photosystem I subunit III [K02694]
- psaI (ABRG53_3664): photosystem I reaction center subunit VIII [K02696]
- psaJ (ABRG53_2346): photosystem I reaction center subunit IX [K02697]
- psaK (ABRG53_1211): photosystem I reaction center subunit X [K02698]
- psaL (ABRG53_3665): photosystem I reaction center subunit XI [K02699]
- psaM (ABRG53_3740): photosystem I reaction center subunit XII [K02700]
- petA (ABRG53_2911): apocytochrome f precursor [K02634]
- petB (ABRG53_1668): cytochrome b6f complex subunit IV [K02635]
- petD (ABRG53_1669): cytochrome b6-f complex subunit 4 [K02637]
- petG (ABRG53_3244): cytochrome b6-f complex subunit 5 [K02640]
- petM (ABRG53_1085): cytochrome b6-f complex subunit [K02643]
- petN (ABRG53_4287): cytochrome b6-f complex subunit 8 [K03689]
- petE (ABRG53_4189): plastocyanin [K02638]
- petF (ABRG53_0140): ferredoxin 2Fe-2S [K02639]
- petF (ABRG53_2796): ferredoxin 2Fe-2S [K02639]
- petF (ABRG53_3062): ferredoxin 2Fe-2S [K02639]
- petF (ABRG53_3063): ferredoxin 2Fe-2S [K02639]
- fdxH (ABRG53_d029): ferredoxin 2Fe-2S [K02639]
- petH (ABRG53_3194): ferredoxin--NADP(+) reductase [K02641; EC 1.18.1.2]
- petJ (ABRG53_0027): cytochrome c, class I [K08906]
- atpC (ABRG53_2816): ATP synthase F1, epsilon subunit [K02114]
- atpB (ABRG53_2815): ATP synthase F1, beta subunit [K02112; EC 7.1.2.2, 7.2.2.1]
- atpC (ABRG53_2835): ATP synthase subunit gamma [K02115]
- atpA (ABRG53_2491): ATP synthase F1, alpha subunit [K02111; EC 7.1.2.2, 7.2.2.1]
- atpD (ABRG53_2490): ATP synthase F1, delta subunit [K02113]
- atpG (ABRG53_2488): ATP synthase subunit b [K02109]
- atpF (ABRG53_2489): H+transporting two-sector ATPase B/B' subunit [K02109]
- atpH (ABRG53_2487): F0F1 ATP synthase subunit C [K02110]
- atpI (ABRG53_2486): ATP synthase F0, A subunit [K02108]

Modules complete in this genome:
- F-type ATPase, prokaryotes and chloroplasts (M00157)
- Photosystem II (M00161)
- Photosystem I (M00163)
